# Pbxip1
Organism: Rattus norvegicus (translated from human by orthology)
Identifier: A2VD12
Protein name: Pre-B-cell leukemia transcription factor-interacting protein 1

Regulation collected from pathway and interaction resources:
Phosphorylation at Ser145 by A6IH00 [PhosphoSite, SIGNOR; PMID 24488098]; A6IC17 [PhosphoSite, SIGNOR; PMID 24488098]